A KEGG organism pathway
Organism: Frankliniella occidentalis (western flower thrips) (Eukaryotes > Animals > Insects > other Insecta)
The steps and any description are KEGG's general ones. This genome's genes are matched to them by orthology.

## Interactions and regulation (reference wiring, genes placed by orthology)
PAN2 binds PAN3.
pAbp/113212025 [PABPC] binds 113213396 [TOB].
pAbp/113212025 [PABPC] activates PAN3 by binding.
pAbp/113212025 [PABPC] activates Pop2.

## Genes
Pfk (113217647): 6-phosphofructokinase 1 [K00850; EC 2.7.1.11]
PNPase (113211698): polyribonucleotide nucleotidyltransferase [K00962; EC 2.7.7.8]
113212422: pre-piRNA 3'-exonuclease trimmer-like [K01148; EC 3.1.13.4]
113218060: poly(A)-specific ribonuclease PARN [K01148; EC 3.1.13.4]
Eno (113211604): enolase [K01689; EC 4.2.1.11]
113206541: non-canonical poly(A) RNA polymerase PAPD5/7 [K03514; EC 2.7.7.19]
Rrp45 (113203324): exosome complex component RRP45 [K03678]
Rrp4 (113205880): exosome complex component RRP4 [K03679]
Hsc70-5 (113210248): heat shock 70 kDa protein cognate 5 [K04043]
113214695: uncharacterized protein LOC113214695 isoform X1 [K04043]
113208008: heat shock protein 60A [K04077; EC 5.6.1.7]
Csl4 (113211497): exosome complex component CSL4 [K07573]
Cnot4 (113216729): uncharacterized protein DDB_G0283357 [K10643; EC 2.3.2.27]
Ski6 (113202648): exosome complex component RRP41 [K11600]
PAN2 (113218131): PAB-dependent poly(A)-specific ribonuclease subunit 2 [K12571; EC 3.1.13.4]
PAN3 (113206337): PAB-dependent poly(A)-specific ribonuclease subunit 3 [K12572]
Not3 (113209242): CCR4-NOT transcription complex subunit 3 [K12580]
Pop2 (113212889): CCR4-NOT transcription complex subunit 7/8 [K12581]
Dcps (113210192): m7GpppX diphosphatase [K12584; EC 3.6.1.59]
Dis3 (113211912): exosome complex exonuclease DIS3/RRP44 [K12585; EC 3.1.13.-]
113209096: exosome complex component RRP43 [K12586]
Mtr3 (113203328): exosome complex component MTR3 [K12587]
Rrp42 (113216030): exosome complex component RRP42 [K12589]
Rrp46 (113218235): exosome complex component RRP46 [K12590]
Rrp6 (113203592): exosome complex exonuclease RRP6 [K12591; EC 3.1.13.-]
113202658: exosome complex protein LRP1 [K12592]
Mpp6 (113213292): M-phase phosphoprotein 6, animal type [K12593]
Mtr4 (113206109): ATP-dependent RNA helicase DOB1 [K12598; EC 5.6.2.6]
tst (113202295): antiviral helicase SKI2 [K12599; EC 5.6.2.6]
113213552: superkiller protein 3 [K12600]
113216672: WD repeat-containing protein 61 [K12602]
twin (113202830): CCR4-NOT transcription complex subunit 6 [K12603; EC 3.1.13.4]
Not1 (113210325): CCR4-NOT transcription complex subunit 1 [K12604]
Rga (113218061): CCR4-NOT transcription complex subunit 2 [K12605]
Rcd-1 (113211929): CCR4-NOT transcription complex subunit 9 [K12606]
Not10 (113213460): CCR4-NOT transcription complex subunit 10 [K12607]
DCP1 (113217776): mRNA-decapping enzyme 1B [K12611; EC 3.-.-.-]
DCP2 (113212532): mRNA-decapping enzyme subunit 2 [K12613; EC 3.6.1.62]
me31B (113216200): ATP-dependent RNA helicase DDX6/DHH1 [K12614; EC 5.6.2.7]
Edc3 (113211745): enhancer of mRNA-decapping protein 3 [K12615]
Ge-1 (113201927): enhancer of mRNA-decapping protein 4 [K12616]
Patr-1 (113218095): DNA topoisomerase 2-associated protein PAT1 [K12617]
pcm (113210747): 5'-3' exoribonuclease 1 [K12618; EC 3.1.13.-]
Rat1 (113206416): 5'-3' exoribonuclease 2 homolog [K12619; EC 3.1.13.-]
LSm1 (113210646): U6 snRNA-associated Sm-like protein LSm1 [K12620]
113202914: U6 snRNA-associated Sm-like protein LSm2 [K12621]
LSm3 (113207501): U6 snRNA-associated Sm-like protein LSm3 [K12622]
113212834: U6 snRNA-associated Sm-like protein LSm4 [K12623]
113210745: U6 snRNA-associated Sm-like protein LSm5 [K12624]
113211770: U6 snRNA-associated Sm-like protein LSm6 [K12625]
LSm7 (113213417): U6 snRNA-associated Sm-like protein LSm7 [K12626]
113212795: U6 snRNA-associated Sm-like protein LSm8 [K12627]
pAbp (113210703): polyadenylate-binding protein 4-like [K13126]
113212025: uncharacterized protein LOC113212025 [K13126]
113208969: ATP-dependent RNA helicase DHX36 [K14442; EC 5.6.2.6]
113213396: maternal B9.15 protein [K14443]

Name of this pathway: RNA degradation - Frankliniella occidentalis (western flower thrips)
KEGG pathway foc03018
Class: Genetic Information Processing > Folding, sorting and degradation
